Organism: Exophiala mesophila. Proteins placed by automatic annotation (unreviewed entries).

Sub-pathway: FMN from riboflavin (ATP route)
Step 1 of 1: riboflavin kinase (EC 2.7.1.26). Genes: PV10_03799 (A0A0D2A0G0), PV10_04237 (A0A0D2A1T9)
  riboflavin + ATP = FMN + ADP + H(+) [RHEA:14357]

Pathway: FMN biosynthesis (cofactor biosynthesis) in Exophiala mesophila.
